Urea degradation in Methylobacterium durans

Class: Nitrogen metabolism. Proteins placed by automatic annotation (unreviewed entries).

Sub-pathway: CO(2) and NH(3) from urea (urease route)
Step 1 of 1: urease (EC 3.5.1.5). Genes: ureB (DK389_23905, A0A2U8WA16)
  urea + 2 H2O + H(+) = hydrogencarbonate + 2 NH4(+) [RHEA:20557]
